Mycl
Organism: Mus musculus (translated from human by orthology)
Identifier: P10166
Protein name: Protein L-Myc

Regulation collected from pathway and interaction resources:
1. Gsk3b (Glycogen synthase kinase-3 beta) acts on Mycl [PhosphoSite, iPTMnet; PMID 1312697]
2. Ar (Androgen receptor) regulates transcription of Mycl [HTRIdb; PMID 20610535]
3. Myc (Myc proto-oncogene protein) induces transcription of Mycl [DoRothEA-A, HTRI, HTRIdb, RegNetwork, TRED, DoRothEA confidence A; PMID 12695333]
4. Transcription factors without a cited paper, each regulates transcription of Mycl: E2f4 [PAZAR, RegNetwork, TRED, DoRothEA confidence A]
5. Phosphorylation at Ser38 by Gsk3b [PhosphoSite]
6. Phosphorylation at Ser42 by Gsk3b [PhosphoSite]
7. Binding partners, no direction known: Max [HINT, HPRD, SPIKE; PMID 10229200, 2006410, 16189514]